Organism: Kribbella jiaozuonensis. Proteins placed by automatic annotation (unreviewed entries).

Sub-pathway: IMP from hypoxanthine
Step 1 of 1: hypoxanthine phosphoribosyltransferase (EC 2.4.2.8). Genes: hpt (FDA38_24890, A0A4U3LQY2)
  IMP + diphosphate = hypoxanthine + 5-phospho-alpha-D-ribose 1-diphosphate [RHEA:17973]
  GMP + diphosphate = guanine + 5-phospho-alpha-D-ribose 1-diphosphate [RHEA:25424]

Pathway: IMP biosynthesis via salvage pathway (purine metabolism) in Kribbella jiaozuonensis.
